Organism: Danio rerio

Inferred computationally, by protein orthology, from the curated human pathway; names of forms and residue numbers follow that pathway's proteins.

Steps (the source gives no order):

Step 1. ZnT5 transports zinc into secretory granules in pancreatic beta cells
Equation: Zn2+ [cytosol] -> Zn2+ [secretory granule lumen]
Catalysed by: slc30a5 [secretory granule membrane], zinc ion transmembrane transporter activity
PMID: 11904301
Follows, from another pathway: SLC39A1-4 transports Zn2+ from extracellular region to cytosol; ZIP6 and ZIP14 mediate zinc influx into cells; ZIP7 mediates zinc efflux from the endoplasmic reticulum

Step 2. ZnT1 mediates the efflux of zinc from the cell
Equation: Zn2+ [cytosol] + 2 H+ [extracellular region] -> 2 H+ [cytosol] + Zn2+ [extracellular region]
Catalysed by: Homologues of SLC30A1 [plasma membrane], zinc ion transmembrane transporter activity
Where:
  Homologues of SLC30A1 = any of LOC100002134, slc30a1b
PMID: 31471319, 15276077
Follows, from another pathway: ZIP7 mediates zinc efflux from the endoplasmic reticulum

Step 3. ZnT5 transports zinc into the golgi apparatus
Equation: Zn2+ [cytosol] -> Zn2+ [Golgi lumen]
Catalysed by: SLC30A5 dimer [Golgi membrane], zinc ion transmembrane transporter activity
Where:
  SLC30A5 dimer = complex of 2 slc30a5
PMID: 33485965, 11904301, 21713314
Follows, from another pathway: SLC39A1-4 transports Zn2+ from extracellular region to cytosol; ZIP6 and ZIP14 mediate zinc influx into cells; ZIP7 mediates zinc efflux from the endoplasmic reticulum
Leads on, in another pathway, to: Proinsulin binds zinc and calcium forming Proinsulin:zinc:calcium

Members (3): LOC100002134, slc30a1b, slc30a5

Pathway: Zinc efflux and compartmentalization by the SLC30 family
Reactome R-DRE-435368; GO: zinc ion transmembrane transport (GO:0071577)

Part of: Zinc transporters

PMID: 12748859